One subsystem of 16bestgem Fragilariopsis cylindrus, a genome-scale metabolic model of Fragilariopsis cylindrus: 3 reactions and 9 genes.

reaction | equation | compartment | EC | gene rule | PMID
uroporphyrinogen III decarboxylase | uroporphyrinogen-III + 4 H+ => coproporphyrinogen III + 4 CO2 | cytosol | - | (FRACYDRAFT_255808 and FRACYDRAFT_216482) or (FRACYDRAFT_268500) or (FRACYDRAFT_209393) or (FRACYDRAFT_205101) or (FRACYDRAFT_268500 and FRACYDRAFT_224546) | -
RXN-17517 | coproporphyrinogen III + 3 dioxygen => coproporphyrin III + 3 hydrogen peroxide | cytosol | - | FRACYDRAFT_261082 | -
RXN-17518 | coproporphyrin III + Fe2+ => Fe-coproporphyrin III + 2 H+ | cytosol | - | (FRACYDRAFT_159442) or (FRACYDRAFT_177779) | -

Genes: FRACYDRAFT_261082, FRACYDRAFT_159442, FRACYDRAFT_177779, FRACYDRAFT_255808, FRACYDRAFT_216482, FRACYDRAFT_268500, FRACYDRAFT_209393, FRACYDRAFT_205101, FRACYDRAFT_224546

Subsystem: heme b biosynthesis IV (Gram-positive bacteria)